# RNA biosynthesis > RNA polymerase II-dependent transcription > transcription initiation > TFIIh basal transcription factor complex > CAK kinase module > cyclin component

Organism: Coffea canephora
Source: MapMan bin assignment (PLAZA 5.0)

Genes assigned to this bin (1):
- Cc02_g33260

Identifier: 15.3.3.5.2.1
Parent bin: RNA biosynthesis > RNA polymerase II-dependent transcription > transcription initiation > TFIIh basal transcription factor complex > CAK kinase module
